Organism: Pseudocercospora eumusae. Proteins placed by automatic annotation (unreviewed entries).

Sub-pathway: (S)-tetrahydrodipicolinate from L-aspartate
Step 2 of 4: aspartate-semialdehyde dehydrogenase (EC 1.2.1.11). Genes: AC578_3005 (A0A139H200)
  L-aspartate 4-semialdehyde + phosphate + NADP(+) = 4-phospho-L-aspartate + NADPH + H(+) [RHEA:24284]

Pathway: L-lysine biosynthesis via DAP pathway (amino-acid biosynthesis) in Pseudocercospora eumusae.
